Organism: Halospina denitrificans. Proteins placed by automatic annotation (unreviewed entries).

Sub-pathway: dinitrogen from nitrate
Step 4 of 4: nitrous-oxide reductase (EC 1.7.2.4). Genes: nosZ (DES49_1935, A0A4R7JPT2)
  N2 + 2 Fe(III)-[cytochrome c] + H2O = nitrous oxide + 2 Fe(II)-[cytochrome c] + 2 H(+) [RHEA:43108]

Pathway: nitrate reduction (denitrification) (nitrogen metabolism) in Halospina denitrificans.
